# Vancomycin resistance - Chondromyces crocatus
KEGG pathway ccro01502
Organism: Chondromyces crocatus (Prokaryotes > Bacteria > Myxococcota > Chondromyces)
Projected from a reference pathway through KEGG orthologs, so not all of it need apply to this organism.
Class: Human Diseases > Drug resistance: antimicrobial

## Genes
* ddl (CMC5_014820): D-alanine--D-alanine ligase [K01921; EC 6.3.2.4]
* ddl (CMC5_069050): D-alanine--D-alanine ligase [K01921; EC 6.3.2.4]
* CMC5_022300: uncharacterized protein [K01921; EC 6.3.2.4]
* ddl (CMC5_019550): D-alanine--D-alanine ligase [K01921; EC 6.3.2.4]
* alr (CMC5_075090): alanine racemase [K01775; EC 5.1.1.1]
* CMC5_012060: UDP-N-acetylmuramoylalanyl-D-glutamyl-2,6-diaminopimelate--D-alanyl-D-alanine ligase [K01929; EC 6.3.2.10]
* mraY (CMC5_065400): phospho-N-acetylmuramoyl-pentapeptide transferase [K01000; EC 2.7.8.13]
* murG (CMC5_065370): UDP-diphospho-muramoylpentapeptide beta-N-acetylglucosaminyltransferase [K02563; EC 2.4.1.227]
* CMC5_038410: endonuclease/exonuclease/phosphatase [K18353]
